A KEGG organism pathway
Organism: Marinobacterium sediminicola (Prokaryotes > Bacteria > other Gammaproteobacteria > Marinobacterium)
Derived from the reference map by orthology, which does not show that the pathway is active here.

Reactions
* D-Glucose 1-phosphate => dTDP-glucose. dTTP + D-Glucose 1-phosphate <=> Diphosphate + dTDP-glucose (R02328, EC 2.7.7.24). Catalysed by glucose-1-phosphate thymidylyltransferase: rfbA (LN244_11890).
* dTDP-glucose => dTDP-4-oxo-6-deoxy-D-glucose. dTDP-glucose <=> dTDP-4-oxo-6-deoxy-D-glucose + H2O (R06513, EC 4.2.1.46). Catalysed by dTDP-glucose 4,6-dehydratase: LN244_11895.

Name of this pathway: Acarbose and validamycin biosynthesis - Marinobacterium sediminicola
KEGG pathway msec00525
Class: Metabolism > Biosynthesis of other secondary metabolites
